A KEGG organism pathway
Organism: Rubrivivax gelatinosus (Prokaryotes > Bacteria > Betaproteobacteria > Rubrivivax)
Projected from a reference pathway through KEGG orthologs, so not all of it need apply to this organism.

Genes:
* tolC (RGE_35070): type I secretion outer membrane protein, TolC family [K12340]
* gspD (RGE_07950): putative general secretion pathway protein D GspD [K02453]
* gspC (RGE_08040): putative general secretion pathway protein C GspC [K02452]
* gspF (RGE_07930): putative general secretion pathway protein F GspF [K02455]
* gspG (RGE_08030): putative general secretion pathway protein G GspG [K02456]
* gspH (RGE_08020): putative general secretion pathway protein H GspH [K02457]
* gspI (RGE_08010): putative general secretion pathway protein I GspI [K02458]
* gspJ (RGE_08000): putative general secretion pathway protein J GspJ [K02459]
* gspK (RGE_07990): putative general secretion pathway protein K GspK [K02460]
* gspL (RGE_07980): putative general secretion pathway protein L GspL [K02461]
* gspM (RGE_07970): putative general secretion pathway protein M GspM [K02462]
* gspE (RGE_07940): putative general secretion pathway protein E GspE [K02454; EC 7.4.2.8]
* RGE_21690: putative secretion pathway ATPase [K02454; EC 7.4.2.8]
* secD (RGE_04500): preprotein translocase SecD subunit [K03072]
* secF (RGE_04510): preprotein translocase SecF subunit [K03074]
* secE (RGE_03140): preprotein translocase SecE subunit [K03073]
* secG (RGE_15560): preprotein translocase SecG subunit [K03075]
* secY (RGE_03500): preprotein translocase SecY subunit [K03076]
* yajC (RGE_04490): preprotein translocase YajC subunit [K03210]
* yidC (RGE_47030): protein translocase subunit YidC [K03217]
* secA (RGE_10540): preprotein translocase SecA subunit [K03070; EC 7.4.2.8]
* ftsY (RGE_42390): signal recognition particle receptor FtsY [K03110]
* secB (RGE_41920): preprotein translocase SecB subunit [K03071]
* ffh (RGE_42380): signal recognition particle subunit FFH/SRP54 [K03106; EC 3.6.5.4]
* tatA (RGE_10400): sec-independent protein translocase protein TatA [K03116]
* tatB (RGE_10410): sec-independent protein translocase protein TatB [K03117]
* tatC (RGE_10420): sec-independent protein translocase protein TatC [K03118]
* RGE_25810: hypothetical protein [K11904]
* RGE_30290: hypothetical protein [K11904]
* RGE_25740: hypothetical protein [K11903]
* RGE_30360: hypothetical protein [K11903]
* RGE_25780: putative lipoprotein [K11906]
* RGE_30320: hypothetical protein [K11906]
* icmF (RGE_25890): type VI secretion protein IcmF [K11891]
* RGE_32190: hypothetical protein [K11891]
* RGE_25800: type IV / VI secretion system protein, DotU family [K11892]
* RGE_30300: hypothetical protein [K11892]
* clpV (RGE_25700): type VI secretion ATPase, ClpV1 family [K11907]

The pathway described above: Bacterial secretion system - Rubrivivax gelatinosus
KEGG pathway rge03070
Class: Environmental Information Processing > Membrane transport

Gram-negative bacteria secrete a wide range of proteins whose functions include biogenesis of organelles, such as pilli and flagella, nutrient acquisition, virulence, and efflux of drugs and other toxins. Six distinct secretion systems have been shown to mediate protein export through the inner and outer membranes of Gram-negative bacteria. These pathways are highly conserved throughout the Gram-negative bacterial species. In Gram-positive bacteria, secreted proteins are commonly translocated across the single membrane by the Sec pathway or the two-arginine (Tat) pathway.
